One subsystem of EMBL GEMs Gulosibacter molinativorax DSM 13485, a genome-scale metabolic model of Gulosibacter molinativorax DSM 13485: 8 reactions and 2 genes.
The model file names no subsystems; reactions are grouped by the subsystem or pathway that their identifiers have in BiGG, VMH, KEGG or MetaCyc, so a group may be only a fragment of its pathway.

reaction | equation | compartment | EC | gene rule | PMID
FMN dependent monooxygenase  ethanesulfonate | O2 + Ethanesulfonate + Flavin mononucleotide reduced -> Acetaldehyde + FMN + H+ + H2O + Sulfite | cytosol | - | WP_026936373.1 | -
Sulfite reductase  NADPH2 | 4 H+ + 3 NADPH + Sulfite -> 3 H2O + Hydrogen sulfide + 3 NADP+ | cytosol | 1.8.1.2 | WP_051266073.1 | -
FmnRD dependent monooxygenase  methanesulfonate | Methanesulfonate + O2 + Flavin mononucleotide reduced -> Formaldehyde + FMN + H+ + H2O + Sulfite | cytosol | - | WP_026936373.1 | -
FMN dependent monooxygenase  butanesulfonate | O2 + Butanesulfonate + Flavin mononucleotide reduced -> Butanal + FMN + H+ + H2O + Sulfite | cytosol | - | WP_026936373.1 | -
FMN dependent monooxygenase  hexanesulfonate | O2 + Flavin mononucleotide reduced + Hexanesulfonate -> FMN + H+ + H2O + Sulfite + Hexanal | cytosol | - | WP_026936373.1 | -
FMN dependent monooxygenase  taurine | O2 + Taurine + Flavin mononucleotide reduced -> FMN + H+ + H2O + Sulfite + Aminoacetaldehyde | cytosol | - | WP_026936373.1 | -
FMN dependent monooxygenase  sulfoacetate | O2 + Flavin mononucleotide reduced + Sulfoacetate -> FMN + Glyoxylate + H+ + H2O + Sulfite | cytosol | - | WP_026936373.1 | -
FMN dependent monooxygenase  isethionate | O2 + Flavin mononucleotide reduced + Isethionate -> FMN + Glycolaldehyde + H+ + H2O + Sulfite | cytosol | - | WP_026936373.1 | -

Genes: WP_026936373.1, WP_051266073.1

Subsystem: Phosphate and sulfur